# Two-component system - Rubrobacter marinus
KEGG pathway rmar02020
Organism: Rubrobacter marinus (Prokaryotes > Bacteria > Actinomycetota > Rubrobacter)
Genes are placed on KEGG's reference pathway by orthology. The organism may not use every step.
Class: Environmental Information Processing > Signal transduction

[Interactions and regulation (reference wiring, genes placed by orthology)]
* Orthophosphate is linked to GBA65_07320 [phoR]/GBA65_14435 [phoR] (relation type not given).
* GBA65_07320 [phoR]/GBA65_14435 [phoR] activates GBA65_02595 [phoB1]/GBA65_21440 [phoB1] by phosphorylation.
* GBA65_02595 [phoB1]/GBA65_21440 [phoB1] induces expression of GBA65_04005 [phoD]/GBA65_20310 [phoD].
* GBA65_16030 [liaR]/GBA65_21485 [liaR] induces expression of GBA65_16030 [liaR]/GBA65_21485 [liaR].
* Oxygen is linked to GBA65_03615 [resE] (relation type not given).
* GBA65_14430 [mtrA] induces expression of dnaA.

[Genes]
* GBA65_07320: HAMP domain-containing protein [K07636; EC 2.7.13.3]
* GBA65_14435: HAMP domain-containing protein [K07636; EC 2.7.13.3]
* GBA65_02595: response regulator [K07658]
* GBA65_21440: response regulator [K07658]
* GBA65_04005: phosphodiesterase [K01113; EC 3.1.3.1]
* GBA65_20310: twin-arginine translocation signal domain-containing protein [K01113; EC 3.1.3.1]
* pstS (GBA65_14185): phosphate ABC transporter substrate-binding protein PstS family protein [K02040]
* GBA65_10845: FliA/WhiG family RNA polymerase sigma factor [K02405]
* GBA65_03615: HAMP domain-containing protein [K07651; EC 2.7.13.3]
* GBA65_14430: response regulator [K07670]
* dnaA (GBA65_00005): chromosomal replication initiator protein DnaA [K02313]
* GBA65_04670: CoA ester lyase [K01644; EC 4.1.3.34]
* GBA65_08065: CoA ester lyase [K01644; EC 4.1.3.34]
* GBA65_12415: hypothetical protein [K05966; EC 2.4.2.52]
* GBA65_04200: NAD-dependent malic enzyme [K00027; EC 1.1.1.38]
* GBA65_12590: hypothetical protein [K00027; EC 1.1.1.38]
* GBA65_20185: MFS transporter [K08177]
* GBA65_20190: MFS transporter [K08177]
* GBA65_16030: response regulator [K11618]
* GBA65_21485: response regulator [K11618]
* GBA65_12470: glutamine synthetase [K01915; EC 6.3.1.2]
* GBA65_02050: thiolase family protein [K00626; EC 2.3.1.9]
* GBA65_16390: acetyl-CoA C-acetyltransferase [K00626; EC 2.3.1.9]
* GBA65_16670: acetyl-CoA C-acyltransferase [K00626; EC 2.3.1.9]
* GBA65_05205: prepilin-type N-terminal cleavage/methylation domain-containing protein [K02650]
* GBA65_04560: PAS domain-containing protein [K13924; EC 2.1.1.80, 3.1.1.61]
* GBA65_04570: chemotaxis protein CheB [K03412; EC 3.1.1.61, 3.5.1.44]
* GBA65_02415: helix-turn-helix domain-containing protein [K10914]
* GBA65_03925: cyclic nucleotide-binding domain-containing protein [K10914]
* GBA65_14675: helix-turn-helix domain-containing protein [K10914]
* GBA65_03740: hypothetical protein [K00425; EC 7.1.1.7]
* GBA65_03760: cytochrome BD quinol oxidase subunit I [K00425; EC 7.1.1.7]
* GBA65_07650: cytochrome ubiquinol oxidase subunit I [K00425; EC 7.1.1.7]
* cydB (GBA65_07645): cytochrome d ubiquinol oxidase subunit II [K00426; EC 7.1.1.7]
* GBA65_03345: UDP-N-acetylglucosamine 2-epimerase (non-hydrolyzing) [K01791; EC 5.1.3.14]
* GBA65_20775: UDP-N-acetylglucosamine 2-epimerase (non-hydrolyzing) [K01791; EC 5.1.3.14]
